Butanoate metabolism in Cerasibacillus quisquiliarum

Class: Lipid metabolism. Proteins placed by automatic annotation (unreviewed entries).

Other members. Genes: hbd (CQU01_24510, A0A511V399)
